Glycine, serine and threonine metabolism in Acetobacter nitrogenifigens DSM 23921 LMG 23498
Subsystem of EMBL GEMs Acetobacter nitrogenifigens DSM 23921 LMG 23498, a genome-scale metabolic model of Acetobacter nitrogenifigens DSM 23921 LMG 23498. It holds 3 reactions and 1 gene.
The model file names no subsystems; reactions are grouped by the subsystem or pathway that their identifiers have in BiGG, VMH, KEGG or MetaCyc, so a group may be only a fragment of its pathway.

- Betaine aldehyde + H2O + Nicotinamide adenine dinucleotide => Glycine betaine + 2 H+ + Nicotinamide adenine dinucleotide - reduced in the cytosol. Betaine-aldehyde dehydrogenase (EC 1.2.1.8), encoded by WP_026397497.1.
- Glycine betaine + L-Homocysteine => L-Methionine + N,N-Dimethylglycine in the cytosol. Betaine-homocysteine S-methyltransferase (EC 2.1.1.5), no gene assigned.
- Flavin adenine dinucleotide oxidized + H2O + N,N-Dimethylglycine <=> Flavin adenine dinucleotide reduced + Formaldehyde + Sarcosine in the cytosol. DMGDH, no gene assigned.